Organism: Saccharomonospora glauca K62. Proteins placed by automatic annotation (unreviewed entries).

Member: diacylglycerol O-acyltransferase (EC 2.3.1.20). Genes: SacglDRAFT_03176 (I1D517), SacglDRAFT_03383 (I1D5L9), SacglDRAFT_03455 (I1D5U1)
  an acyl-CoA + a 1,2-diacyl-sn-glycerol = a triacyl-sn-glycerol + CoA [RHEA:10868]

Pathway: triacylglycerol biosynthesis (glycerolipid metabolism) in Saccharomonospora glauca K62.
